Organism: Oryza sativa ssp. japonica
Source: MapMan bin assignment (PLAZA 5.0)

Component (2):
Os01g0967000, LOC4338385

Component (2):
LOC4332206, LOC4327991

Component (2):
- LOC4344666 (uncharacterized LOC4344666)
- LOC4328158 (uncharacterized LOC4328158)

Component (2):
LOC4328484, LOC4351052

Component (2):
LOC4333092, LOC4343870

MapMan bin: RNA processing > pre-mRNA splicing > U1/U2/U4/U5-associated Sm accessory ribonucleoprotein complex
Identifier: 16.2.2
Parent bin: RNA processing > pre-mRNA splicing
Child terms with annotated genes: RNA processing > pre-mRNA splicing > U1/U2/U4/U5-associated Sm accessory ribonucleoprotein complex > component Sm-D2 (2); RNA processing > pre-mRNA splicing > U1/U2/U4/U5-associated Sm accessory ribonucleoprotein complex > component Sm-D3 (2); RNA processing > pre-mRNA splicing > U1/U2/U4/U5-associated Sm accessory ribonucleoprotein complex > component Sm-E (2); RNA processing > pre-mRNA splicing > U1/U2/U4/U5-associated Sm accessory ribonucleoprotein complex > component Sm-F (2); RNA processing > pre-mRNA splicing > U1/U2/U4/U5-associated Sm accessory ribonucleoprotein complex > component Sm-G (2)
